Thiamine diphosphate biosynthesis in Komagataella phaffii CBS 7435

Class: Cofactor biosynthesis. Proteins placed by automatic annotation (unreviewed entries).

Sub-pathway: thiamine diphosphate from thiamine
Step 1 of 1: thiamine diphosphokinase (EC 2.7.6.2). Genes: THI80 (PP7435_Chr3-1190, F2QXK4)
  thiamine + ATP = thiamine diphosphate + AMP + H(+) [RHEA:11576]

Sub-pathway: thiamine phosphate from 4-amino-2-methyl-5-diphosphomethylpyrimidine and 4-methyl-5-(2-phosphoethyl)-thiazole
Step 1 of 1: thiamine phosphate synthase (EC 2.5.1.3); hydroxyethylthiazole kinase (EC 2.7.1.50). Genes: THI6 (PP7435_Chr3-0341, F2QV82)
  4-methyl-5-(2-phosphooxyethyl)-thiazole + 4-amino-2-methyl-5-(diphosphooxymethyl)pyrimidine + H(+) = thiamine phosphate + diphosphate [RHEA:22328]
  2-(2-carboxy-4-methylthiazol-5-yl)ethyl phosphate + 4-amino-2-methyl-5-(diphosphooxymethyl)pyrimidine + 2 H(+) = thiamine phosphate + CO2 + diphosphate [RHEA:47848]
  2-[(2R,5Z)-2-carboxy-4-methylthiazol-5(2H)-ylidene]ethyl phosphate + 4-amino-2-methyl-5-(diphosphooxymethyl)pyrimidine + 2 H(+) = thiamine phosphate + CO2 + diphosphate [RHEA:47844]
  5-(2-hydroxyethyl)-4-methylthiazole + ATP = 4-methyl-5-(2-phosphooxyethyl)-thiazole + ADP + H(+) [RHEA:24212]

Not placed at a step:
Member. Genes: THI11 (PP7435_Chr4-0952, F2R0C4)
  N(6)-(pyridoxal phosphate)-L-lysyl-[4-amino-5-hydroxymethyl-2-methylpyrimidine phosphate synthase] + L-histidyl-[4-amino-5-hydroxymethyl-2-methylpyrimidine phosphate synthase] + 2 Fe(3+) + 4 H2O = L-lysyl-[4-amino-5-hydroxymethyl-2-methylpyrimidine phosphate synthase] + (2S)-2-amino-5-hydroxy-4-oxopentanoyl-[4-amino-5-hydroxymethyl-2-methylpyrimidine phosphate synthase] + 4-amino-2-methyl-5-(phosphooxymethyl)pyrimidine + 3-oxopropanoate + 2 Fe(2+) + 2 H(+) [RHEA:65756]
